# Photosynthesis > photophosphorylation > photosystem I > PS-I complex > component PsaN

Organism: Coffea canephora
Source: MapMan bin assignment (PLAZA 5.0)

Genes assigned to this bin (1):
- Cc10_g12590

Identifier: 1.1.4.2.14
Parent bin: Photosynthesis > photophosphorylation > photosystem I > PS-I complex
